Coenzyme metabolism > chlorophyll metabolism > chlorophyll catabolism > PAO-phyllobilin pathway > pheophytin pheophorbide hydrolase (PPH)
Populus trichocarpa, MapMan bin assignment (PLAZA 5.0)

Identifier: 7.13.2.5.2
Parent bin: Coenzyme metabolism > chlorophyll metabolism > chlorophyll catabolism > PAO-phyllobilin pathway

Genes assigned to this bin (1):
- LOC7467359 (pheophytinase, chloroplastic)
